Fatty acid biosynthesis in unclassified Catabacter (metagenomic species pangenome msp_0613)
Subsystem of Gut microbiome atlas model msp_0613, a genome-scale metabolic model of unclassified Catabacter (metagenomic species pangenome msp_0613). It holds 33 reactions.
The model file names no subsystems; reactions are grouped by the subsystem or pathway that their identifiers have in BiGG, VMH, KEGG or MetaCyc, so a group may be only a fragment of its pathway.

1. Acetyl-CoA:carbon-dioxide ligase (ADP-forming) (rxn00533), EC 6.4.1.2
   ATP + Acetyl-CoA + H2CO3 <-> ADP + Phosphate + H+ + Malonyl-CoA  (cytosol)

2. malonyl-ACP:[acyl-carrier-protein] transferase (rxn05465), EC 2.3.1.0, 2.3.1.39, 2.3.1.85, 2.3.1.86
   Malonyl-CoA + ACP <-> CoA + Malonyl-acyl-carrierprotein-  (cytosol)

3. Octanoyl-[acyl-carrier protein]:malonyl-[acyl-carrier-protein] (rxn05343), EC 2.3.1.41, 2.3.1.85, 2.3.1.86, 2.3.1.179, 2.3.1.180
   H+ + Octanoyl-ACP + Malonyl-acyl-carrierprotein- -> CO2 + 3-oxodecanoyl-acp + ACP  (cytosol)

4. (3R)-3-Hydroxydecanoyl-[acyl-carrier-protein]:NADP+ oxidoreductase (rxn05338), EC 1.1.1.100, 2.3.1.85, 2.3.1.86
   NADPH + H+ + 3-oxodecanoyl-acp -> NADP + (R)-3-Hydroxydecanoyl-[acyl-carrier protein]  (cytosol)

5. (3R)-3-Hydroxybutanoyl-[acyl-carrier-protein] hydro-lyase (rxn05333), EC 2.3.1.85, 2.3.1.86, 4.2.1.58, 4.2.1.60, 4.2.1.61
   (R)-3-Hydroxydecanoyl-[acyl-carrier protein] <-> H2O + (2E)-Decenoyl-[acp]  (cytosol)

6. Decanoyl-[acyl-carrier protein]:malonyl-CoA (rxn05327), EC 1.3.1.9, 2.3.1.86
   NADH + H+ + (2E)-Decenoyl-[acp] -> NAD + Decanoyl-ACP  (cytosol)

7. Decanoyl-[acyl-carrier protein]:malonyl-[acyl-carrier-protein] (rxn05348), EC 2.3.1.41, 2.3.1.85, 2.3.1.86, 2.3.1.179, 2.3.1.180
   H+ + Decanoyl-ACP + Malonyl-acyl-carrierprotein- -> CO2 + 3-oxododecanoyl-acp + ACP  (cytosol)

8. (3R)-3-Hydroxydodecanoyl-[acyl-carrier-protein]:NADP+ oxidoreductase (rxn05340), EC 1.1.1.100, 2.3.1.85, 2.3.1.86
   NADPH + H+ + 3-oxododecanoyl-acp -> NADP + D-3-Hydroxydodecanoyl-[acp]  (cytosol)

9. (3R)-3-Hydroxybutanoyl-[acyl-carrier-protein] hydro-lyase (rxn05331), EC 2.3.1.85, 2.3.1.86, 4.2.1.58, 4.2.1.60, 4.2.1.61
   D-3-Hydroxydodecanoyl-[acp] <-> H2O + (2E)-Dodecenoyl-[acp]  (cytosol)

10. Dodecanoyl-[acyl-carrier protein]:malonyl-CoA (rxn05324), EC 1.3.1.9, 2.3.1.86
   NADH + H+ + (2E)-Dodecenoyl-[acp] -> NAD + Dodecanoyl-ACP  (cytosol)

11. dodecanoyl-[acyl-carrier-protein]:malonyl-[acyl-carrier-protein] (rxn05345), EC 2.3.1.41, 2.3.1.85, 2.3.1.86, 2.3.1.179, 2.3.1.180
   H+ + Dodecanoyl-ACP + Malonyl-acyl-carrierprotein- -> CO2 + 3-oxotetradecanoyl-acp + ACP  (cytosol)

12. (3R)-3-Hydroxytetradecanoyl-[acyl-carrier-protein]:NADP+ (rxn05342), EC 1.1.1.100, 2.3.1.85, 2.3.1.86
   NADPH + H+ + 3-oxotetradecanoyl-acp -> NADP + HMA  (cytosol)

13. (3R)-3-Hydroxypalmitoyl-[acyl-carrier-protein] hydro-lyase (rxn05335), EC 2.3.1.85, 2.3.1.86, 4.2.1.61
   HMA <-> H2O + (2E)-Tetradecenoyl-[acp]  (cytosol)

14. Tetradecanoyl-[acyl-carrier protein]:malonyl-CoA (rxn05323), EC 1.3.1.9, 2.3.1.86
   NADH + H+ + (2E)-Tetradecenoyl-[acp] -> NAD + Myristoyl-ACP  (cytosol)

15. Tetradecanoyl-[acyl-carrier protein]:malonyl-[acyl-carrier-protein] (rxn05344), EC 2.3.1.41, 2.3.1.85, 2.3.1.86, 2.3.1.179, 2.3.1.180
   H+ + Myristoyl-ACP + Malonyl-acyl-carrierprotein- -> CO2 + 3-oxohexadecanoyl-acp + ACP  (cytosol)

16. (3R)-3-Hydroxypalmitoyl-[acyl-carrier-protein]:NADP+ oxidoreductase (rxn05336), EC 1.1.1.100, 2.3.1.85, 2.3.1.86
   NADPH + H+ + 3-oxohexadecanoyl-acp -> NADP + R-3-hydroxypalmitoyl-acyl-carrierprotein-  (cytosol)

17. (3R)-3-Hydroxypalmitoyl-[acyl-carrier-protein] hydro-lyase (rxn05332), EC 2.3.1.85, 2.3.1.86, 4.2.1.61
   R-3-hydroxypalmitoyl-acyl-carrierprotein- <-> H2O + (2E)-Hexadecenoyl-[acp]  (cytosol)

18. Hexadecanoyl-[acyl-carrier protein]:malonyl-CoA (rxn05328), EC 1.3.1.9, 2.3.1.86
   NADH + H+ + (2E)-Hexadecenoyl-[acp] -> NAD + hexadecanoyl-acp  (cytosol)

19. butyryl-[acyl-carrier protein]:malonyl-[acyl-carrier-protein] (rxn05346), EC 2.3.1.41, 2.3.1.85, 2.3.1.86, 2.3.1.179, 2.3.1.180
   H+ + Butyryl-ACP + Malonyl-acyl-carrierprotein- -> CO2 + 3-Oxohexanoyl-[acp] + ACP  (cytosol)

20. (3R)-3-Hydroxyhexanoyl-[acyl-carrier-protein]:NADP+ oxidoreductase (rxn05337), EC 1.1.1.100, 2.3.1.85, 2.3.1.86
   NADPH + H+ + 3-Oxohexanoyl-[acp] -> NADP + D-3-Hydroxyhexanoyl-[acp]  (cytosol)

21. (3R)-3-Hydroxybutanoyl-[acyl-carrier-protein] hydro-lyase (rxn05330), EC 2.3.1.85, 2.3.1.86, 4.2.1.58
   D-3-Hydroxyhexanoyl-[acp] <-> H2O + (2E)-Hexenoyl-[acp]  (cytosol)

22. Hexanoyl-[acyl-carrier protein]:malonyl-CoA (rxn05326), EC 1.3.1.9, 2.3.1.86
   NADH + H+ + (2E)-Hexenoyl-[acp] -> NAD + Hexanoyl-ACP  (cytosol)

23. hexanoyl-[acyl-carrier protein]:malonyl-[acyl-carrier-protein] (rxn05350), EC 2.3.1.41, 2.3.1.85, 2.3.1.86, 2.3.1.179, 2.3.1.180
   H+ + Hexanoyl-ACP + Malonyl-acyl-carrierprotein- -> CO2 + 3-oxooctanoyl-acp + ACP  (cytosol)

24. (3R)-3-Hydroxyoctanoyl-[acyl-carrier-protein]:NADP+ oxidoreductase (rxn05341), EC 1.1.1.100, 2.3.1.85, 2.3.1.86
   NADPH + H+ + 3-oxooctanoyl-acp -> NADP + (R)-3-Hydroxyoctanoyl-[acyl-carrier protein]  (cytosol)

25. (3R)-3-Hydroxybutanoyl-[acyl-carrier-protein] hydro-lyase (rxn05334), EC 2.3.1.85, 2.3.1.86, 4.2.1.58, 4.2.1.59, 4.2.1.61
   (R)-3-Hydroxyoctanoyl-[acyl-carrier protein] <-> H2O + (2E)-Octenoyl-[acp]  (cytosol)

26. Octanoyl-[acyl-carrier protein]:malonyl-CoA (rxn05325), EC 1.3.1.9, 2.3.1.86
   NADH + H+ + (2E)-Octenoyl-[acp] -> NAD + Octanoyl-ACP  (cytosol)

27. Acyl-[acyl-carrier-protein]:malonyl-[acyl-carrier-protein] (rxn05347), EC 2.3.1.41, 2.3.1.85, 2.3.1.86, 2.3.1.179, 2.3.1.180
   H+ + Malonyl-acyl-carrierprotein- + Acetyl-ACP -> CO2 + Acetoacetyl-ACP + ACP  (cytosol)

28. (3R)-3-Hydroxybutanoyl-[acyl-carrier protein]:NADP+ oxidoreductase (rxn05339), EC 1.1.1.100, 2.3.1.85, 2.3.1.86
   NADP + (R)-3-Hydroxybutanoyl-[acyl-carrier protein] <-> NADPH + H+ + Acetoacetyl-ACP  (cytosol)

29. (3R)-3-Hydroxybutanoyl-[acyl-carrier-protein] hydro-lyase (rxn05329), EC 4.2.1.58
   (R)-3-Hydroxybutanoyl-[acyl-carrier protein] <-> H2O + But-2-enoyl-[acyl-carrier protein]  (cytosol)

30. Butyryl-[acyl-carrier protein]:malonyl-CoA (rxn05322), EC 1.3.1.9, 2.3.1.86
   NADH + H+ + But-2-enoyl-[acyl-carrier protein] -> NAD + Butyryl-ACP  (cytosol)

31. 3oxoacyl-acp reductase (c18:0) (rxn07577), EC 1.1.1.100
   NADPH + H+ + 3-Oxostearoyl-[acp] -> NADP + 3-Hydroxystearoyl-[acp]  (cytosol)

32. 3hydroxyacyl-acp dehydratase (c18:0) (rxn07578), EC 4.2.1.-
   H2O + (2E)-Octadecenoyl-[acp] -> 3-Hydroxystearoyl-[acp]  (cytosol)

33. rxn07579, EC 1.3.1.-
   NADH + H+ + (2E)-Octadecenoyl-[acp] -> NAD + Stearoyl-[acyl-carrier protein]  (cytosol)